7,8-dihydroneopterin triphosphate biosynthesis in Paracoccus onubensis

Class: Cofactor biosynthesis. Proteins placed by automatic annotation (unreviewed entries).

Sub-pathway: 7,8-dihydroneopterin triphosphate from GTP
Step 1 of 1: GTP cyclohydrolase I (EC 3.5.4.16). Genes: folE2 (D3P04_11925, A0A418SVM7)
  GTP + H2O = 7,8-dihydroneopterin 3'-triphosphate + formate + H(+) [RHEA:17473]
